Coenzyme F0 biosynthesis in Streptomyces xinghaiensis

Class: Cofactor biosynthesis. Proteins placed by automatic annotation (unreviewed entries).

Member: 5-amino-6-(D-ribitylamino)uracil--L-tyrosine 4-hydroxyphenyl transferase (EC 2.5.1.147); 7,8-didemethyl-8-hydroxy-5-deazariboflavin synthase (EC 4.3.1.32). Genes: SFRA_012945 (A0A3M8EZE6)
  5-amino-6-(D-ribitylamino)uracil + L-tyrosine + S-adenosyl-L-methionine = 5-amino-5-(4-hydroxybenzyl)-6-(D-ribitylimino)-5,6-dihydrouracil + 2-iminoacetate + 5'-deoxyadenosine + L-methionine + H(+) [RHEA:55200]
  5-amino-5-(4-hydroxybenzyl)-6-(D-ribitylimino)-5,6-dihydrouracil + S-adenosyl-L-methionine = 7,8-didemethyl-8-hydroxy-5-deazariboflavin + 5'-deoxyadenosine + L-methionine + NH4(+) + H(+) [RHEA:55204]
